Organism: Chondrus crispus
Source: MapMan bin assignment (Mercator4 X4, Ensembl Plants 39)

Genes assigned to this bin (1):
- CHC_T00005365001 (hypothetical protein)

MapMan bin: RNA processing > RNA decay > exosome complex > EXO9 core complex > RRP40 component
Identifier: 16.8.1.1.1
Parent bin: RNA processing > RNA decay > exosome complex > EXO9 core complex
